Regulon: Lus10006547.g targets
Species: Linum usitatissimum
Database: PlantRegMap
Method: promoter scan with the factor's binding motif, no further support

Genes with the motif in their promoter (288):
Lus10000206.g, Lus10000208.g, Lus10000268.g, Lus10000840.g, Lus10000841.g, Lus10001072.g, Lus10001496.g, Lus10001579.g, Lus10001799.g, Lus10002063.g, Lus10002173.g, Lus10002408.g, Lus10002442.g, Lus10002759.g, Lus10002839.g, Lus10002868.g, Lus10002887.g, Lus10003210.g, Lus10003330.g, Lus10003373.g, Lus10003588.g, Lus10003871.g, Lus10003873.g, Lus10003944.g, Lus10003951.g,
Lus10004360.g, Lus10004375.g, Lus10004409.g, Lus10004653.g, Lus10004718.g, Lus10005035.g, Lus10005331.g, Lus10005524.g, Lus10005690.g, Lus10005695.g, Lus10005854.g, Lus10005898.g, Lus10005924.g, Lus10005929.g, Lus10005942.g, Lus10005980.g, Lus10006020.g, Lus10006103.g, Lus10006175.g, Lus10006212.g, Lus10006218.g, Lus10006461.g, Lus10006502.g, Lus10006568.g, Lus10006990.g,
Lus10007105.g, Lus10007608.g, Lus10007949.g, Lus10008136.g, Lus10008508.g, Lus10008509.g, Lus10008668.g, Lus10008819.g, Lus10008820.g, Lus10008840.g, Lus10009060.g, Lus10009140.g, Lus10009147.g, Lus10009169.g, Lus10009190.g, Lus10009747.g, Lus10010005.g, Lus10010238.g, Lus10010374.g, Lus10010680.g, Lus10010732.g, Lus10010795.g, Lus10010953.g, Lus10011174.g, Lus10011274.g,
Lus10011439.g, Lus10011686.g, Lus10011766.g, Lus10011969.g, Lus10012032.g, Lus10012294.g, Lus10012528.g, Lus10012529.g, Lus10012570.g, Lus10012576.g, Lus10012588.g, Lus10012667.g, Lus10012696.g, Lus10012799.g, Lus10012998.g, Lus10013176.g, Lus10013209.g, Lus10013394.g, Lus10013544.g, Lus10013602.g, Lus10013740.g, Lus10013937.g, Lus10014019.g, Lus10014176.g, Lus10014194.g,
Lus10014254.g, Lus10014536.g, Lus10014572.g, Lus10014587.g, Lus10014685.g, Lus10014719.g, Lus10014748.g, Lus10014912.g, Lus10014920.g, Lus10014948.g, Lus10015842.g, Lus10015869.g, Lus10015980.g, Lus10016041.g, Lus10016097.g, Lus10016284.g, Lus10016285.g, Lus10016307.g, Lus10016317.g, Lus10016506.g, Lus10016515.g, Lus10016552.g, Lus10016610.g, Lus10016847.g, Lus10017019.g,
Lus10017067.g, Lus10017090.g, Lus10017152.g, Lus10017292.g, Lus10017306.g, Lus10017316.g, Lus10017458.g, Lus10017477.g, Lus10017829.g, Lus10017904.g, Lus10017973.g, Lus10017995.g, Lus10018014.g, Lus10018154.g, Lus10018233.g, Lus10018292.g, Lus10018432.g, Lus10018535.g, Lus10018596.g, Lus10018621.g, Lus10018794.g, Lus10018933.g, Lus10019061.g, Lus10019433.g, Lus10019645.g,
Lus10019905.g, Lus10020075.g, Lus10020486.g, Lus10020672.g, Lus10020819.g, Lus10021051.g, Lus10021104.g, Lus10021212.g, Lus10021831.g, Lus10021866.g, Lus10021882.g, Lus10022220.g, Lus10022421.g, Lus10022698.g, Lus10023289.g, Lus10023769.g, Lus10023939.g, Lus10024219.g, Lus10024256.g, Lus10024691.g, Lus10024715.g, Lus10024977.g, Lus10025042.g, Lus10025061.g, Lus10025083.g,
Lus10025238.g, Lus10025255.g, Lus10025323.g, Lus10025803.g, Lus10025834.g, Lus10025951.g, Lus10026081.g, Lus10026648.g, Lus10026876.g, Lus10027065.g, Lus10027186.g, Lus10027373.g, Lus10027456.g, Lus10027573.g, Lus10027665.g, Lus10027762.g, Lus10028184.g, Lus10028685.g, Lus10028724.g, Lus10028983.g, Lus10028984.g, Lus10029143.g, Lus10029277.g, Lus10029583.g, Lus10029955.g,
Lus10029988.g, Lus10030010.g, Lus10030039.g, Lus10030232.g, Lus10030234.g, Lus10030465.g, Lus10030653.g, Lus10030727.g, Lus10030764.g, Lus10030833.g, Lus10030837.g, Lus10031203.g, Lus10031371.g, Lus10031421.g, Lus10031453.g, Lus10031621.g, Lus10031781.g, Lus10031932.g, Lus10032114.g, Lus10032149.g, Lus10032504.g, Lus10032873.g, Lus10032952.g, Lus10033604.g, Lus10033790.g,
Lus10033979.g, Lus10034488.g, Lus10034551.g, Lus10035330.g, Lus10035531.g, Lus10035790.g, Lus10035867.g, Lus10035921.g, Lus10035926.g, Lus10035927.g, Lus10036051.g, Lus10036059.g, Lus10036390.g, Lus10036402.g, Lus10036562.g, Lus10036677.g, Lus10036986.g, Lus10037201.g, Lus10037324.g, Lus10037589.g, Lus10037720.g, Lus10037785.g, Lus10038289.g, Lus10038716.g, Lus10038813.g,
Lus10038958.g, Lus10039197.g, Lus10039201.g, Lus10039226.g, Lus10039438.g, Lus10039656.g, Lus10039689.g, Lus10039755.g, Lus10039831.g, Lus10039972.g, Lus10040173.g, Lus10040221.g, Lus10040422.g, Lus10040617.g, Lus10040671.g, Lus10040672.g, Lus10040841.g, Lus10040935.g, Lus10040983.g, Lus10041048.g, Lus10041049.g, Lus10041300.g, Lus10041366.g, Lus10041505.g, Lus10041525.g,
Lus10041528.g, Lus10041563.g, Lus10041564.g, Lus10041848.g, Lus10041990.g, Lus10042059.g, Lus10042431.g, Lus10042474.g, Lus10042695.g, Lus10042696.g, Lus10043002.g, Lus10043021.g, Lus10043232.g
